Organism: Rhodopseudomonas rhenobacensis. Proteins placed by automatic annotation (unreviewed entries).

Member: fructose-bisphosphate aldolase (EC 4.1.2.13). Genes: HNR60_000641 (A0A7W8DYI2)
  beta-D-fructose 1,6-bisphosphate = D-glyceraldehyde 3-phosphate + dihydroxyacetone phosphate [RHEA:14729]

Pathway: Calvin cycle (carbohydrate biosynthesis) in Rhodopseudomonas rhenobacensis.
